L-isoleucine biosynthesis in Demequina lutea

Class: Amino-acid biosynthesis. Proteins placed by automatic annotation (unreviewed entries).

Sub-pathway: 2-oxobutanoate from pyruvate
Step 1 of 3: (R)-citramalate synthase (EC 2.3.3.21). Genes: BKA03_001004 (A0A7Y9ZB64)
  pyruvate + acetyl-CoA + H2O = (3R)-citramalate + CoA + H(+) [RHEA:19045]

Sub-pathway: L-isoleucine from 2-oxobutanoate
Step 1 of 4: acetolactate synthase (EC 2.2.1.6). Genes: BKA03_000971 (A0A7Y9Z8M5), BKA03_000970 (A0A7Y9Z917)
  2 pyruvate + H(+) = (2S)-2-acetolactate + CO2 [RHEA:25249]
Step 2 of 4: ketol-acid reductoisomerase (NADP(+)) (EC 1.1.1.86); ketol-acid reductoisomerase [NAD(P)(+)] (EC 1.1.1.383). Genes: ilvC (BKA03_000972, A0A7Y9ZAW0)
  (2R)-2,3-dihydroxy-3-methylbutanoate + NADP(+) = (2S)-2-acetolactate + NADPH + H(+) [RHEA:22068]
  (2R,3R)-2,3-dihydroxy-3-methylpentanoate + NADP(+) = (S)-2-ethyl-2-hydroxy-3-oxobutanoate + NADPH + H(+) [RHEA:13493]
Step 3 of 4: dihydroxy-acid dehydratase (EC 4.2.1.9). Genes: ilvD (BKA03_001370, A0A7Z0CH92)
  (2R)-2,3-dihydroxy-3-methylbutanoate = 3-methyl-2-oxobutanoate + H2O [RHEA:24809]
  (2R,3R)-2,3-dihydroxy-3-methylpentanoate = (S)-3-methyl-2-oxopentanoate + H2O [RHEA:27694]
Step 3 of 4: dihydroxy-acid dehydratase (EC 4.2.1.9). Genes: ilvD (BKA03_000965, A0A7Z0CGV6)
  (2R,3R)-2,3-dihydroxy-3-methylpentanoate = (S)-3-methyl-2-oxopentanoate + H2O [RHEA:27694]
  (2R)-2,3-dihydroxy-3-methylbutanoate = 3-methyl-2-oxobutanoate + H2O [RHEA:24809]
Step 4 of 4: branched-chain-amino-acid transaminase (EC 2.6.1.42). Genes: BKA03_000974 (A0A7Y9ZB42)
  L-leucine + 2-oxoglutarate = 4-methyl-2-oxopentanoate + L-glutamate [RHEA:18321]
  L-valine + 2-oxoglutarate = 3-methyl-2-oxobutanoate + L-glutamate [RHEA:24813]
  L-isoleucine + 2-oxoglutarate = (S)-3-methyl-2-oxopentanoate + L-glutamate [RHEA:24801]
Step 4 of 4: branched-chain-amino-acid transaminase (EC 2.6.1.42). Genes: BKA03_000994 (A0A7Z0CJL7)
  L-isoleucine + 2-oxoglutarate = (S)-3-methyl-2-oxopentanoate + L-glutamate [RHEA:24801]
  L-valine + 2-oxoglutarate = 3-methyl-2-oxobutanoate + L-glutamate [RHEA:24813]
  L-leucine + 2-oxoglutarate = 4-methyl-2-oxopentanoate + L-glutamate [RHEA:18321]
